RNA biosynthesis > organelle machinery > RNA polymerase activities > plastid-encoded RNA polymerase (PEP) complex
Triticum aestivum, MapMan bin assignment (PLAZA 5.0)

Identifier: 15.6.1.2
Parent bin: RNA biosynthesis > organelle machinery > RNA polymerase activities
Child terms with annotated genes: RNA biosynthesis > organelle machinery > RNA polymerase activities > plastid-encoded RNA polymerase (PEP) complex > core components (3); RNA biosynthesis > organelle machinery > RNA polymerase activities > plastid-encoded RNA polymerase (PEP) complex > essential co-factor components (32); RNA biosynthesis > organelle machinery > RNA polymerase activities > plastid-encoded RNA polymerase (PEP) complex > regulatory co-factor components (30)

RNA biosynthesis > organelle machinery > RNA polymerase activities > plastid-encoded RNA polymerase (PEP) complex > core components (3):
TraesCS1A03G0327700, TraesCS6A03G0500000, TraesCS7B03G0306100

RNA biosynthesis > organelle machinery > RNA polymerase activities > plastid-encoded RNA polymerase (PEP) complex > essential co-factor components (32):
LOC123079770, LOC123079300, TraesCS4A03G0633700, LOC123114053, LOC123043104, LOC123094469, LOC123187526, LOC123051002, LOC123103184, LOC123096102, LOC123119723, LOC123070075, LOC123062184, LOC123057072, LOC123180969, LOC123183318, LOC123080016, LOC101290631, LOC123067688, LOC123070917, LOC123062614, LOC123105720, LOC123120357, LOC123149018, LOC123127634,
LOC123071429, LOC123148514, LOC123123542, LOC123051626, LOC123044820, LOC123181597, LOC123111374

RNA biosynthesis > organelle machinery > RNA polymerase activities > plastid-encoded RNA polymerase (PEP) complex > regulatory co-factor components (30):
LOC123139255, LOC123070424, LOC123046570, LOC123072469, LOC123050903, LOC123119540, LOC123054010, LOC123046128, LOC123111865, LOC123103653, LOC123128826, LOC123078884, LOC123105727, LOC123049927, LOC123190302, LOC123070463, LOC123145968, LOC123102356, LOC123123550, LOC123121433, LOC123063459, LOC123080698, LOC123110514, LOC123061766, LOC123189897,
LOC123078870, LOC123181513, LOC123114058, LOC123091634, LOC123061785
